Vesicle trafficking > post-Golgi trafficking > target membrane fusion > membrane fusion complexes > non-SNARE-type phytolongin
Quercus lobata, MapMan bin assignment (PLAZA 5.0)

Identifier: 22.3.5.1.6
Parent bin: Vesicle trafficking > post-Golgi trafficking > target membrane fusion > membrane fusion complexes

Genes assigned to this bin (2):
- LOC115958909 (SNARE-like superfamily protein)
- LOC115958879 (SNARE-like superfamily protein)
